MapMan bin: Vesicle trafficking > endocytic trafficking > Retromer-mediated protein recycling > regulatory factor (SNX2)
Species: Zoysia japonica ssp. nagirizaki
Database: MapMan bin assignment (PLAZA 5.0)
Identifier: 22.4.2.3
Parent bin: Vesicle trafficking > endocytic trafficking > Retromer-mediated protein recycling

Genes assigned to this bin (4):
Zjn_sc00012.1.g07030.1.sm.mkhc, Zjn_sc00025.1.g04870.1.sm.mkhc, Zjn_sc00098.1.g00910.1.sm.mk, Zjn_sc00016.1.g00270.1.sm.mkhc
